UMP biosynthesis via salvage pathway in Mycoplasmopsis verecunda

Class: Pyrimidine metabolism. Proteins placed by automatic annotation (unreviewed entries).

Sub-pathway: UMP from uracil
Step 1 of 1: uracil phosphoribosyltransferase (EC 2.4.2.9). Genes: upp (SAMN02745154_00184, A0A1T4KTU5)
  UMP + diphosphate = 5-phospho-alpha-D-ribose 1-diphosphate + uracil [RHEA:13017]
